Xylene degradation - Mycobacterium seoulense
KEGG pathway mseo00622
Organism: Mycobacterium seoulense (Prokaryotes > Bacteria > Actinomycetota > Mycobacterium)
The steps and any description are KEGG's general ones. This genome's genes are matched to them by orthology.
Class: Metabolism > Xenobiotics biodegradation and metabolism

## Reactions
- 2-Hydroxy-2,4-pentadienoate => 4-Hydroxy-2-oxopentanoate. 2-Hydroxy-2,4-pentadienoate + H2O <=> 4-Hydroxy-2-oxopentanoate (R02601, EC 4.2.1.80). Catalysed by 2-keto-4-pentenoate hydratase: MSEO_27480, hsaE (MSEO_34150).
- 4-Hydroxy-2-oxopentanoate => Pyruvate + Acetaldehyde. Acetaldehyde + Pyruvate <=> 4-Hydroxy-2-oxopentanoate (R00750, EC 4.1.3.39). Catalysed by 4-hydroxy 2-oxovalerate aldolase: mhpE (MSEO_27460), bphI-2 (MSEO_34130).
- Acetaldehyde <=> Acetyl-CoA. Acetaldehyde + CoA + NAD+ <=> Acetyl-CoA + NADH + H+ (R00228, EC 1.2.1.10). Catalysed by acetaldehyde dehydrogenase: mhpF_1 (MSEO_27470), mhpF_2 (MSEO_34140).
